EMBL GEMs Bacillus glycinifermentans: Glutamate metabolism
Organism: Bacillus glycinifermentans
5 reactions and 8 genes.
The model file names no subsystems; reactions are grouped by the subsystem or pathway that their identifiers have in BiGG, VMH, KEGG or MetaCyc, so a group may be only a fragment of its pathway.

- ATP + L-Glutamate + Ammonium → ADP + L-Glutamine + H+ + Phosphate in the cytosol. Glutamine synthetase (EC 6.3.1.2), encoded by glnA [WP_046132772_1].
- L-Glutamine + H2O → L-Glutamate + Ammonium in the cytosol. Glutaminase (EC 6.3.5.5), encoded by EQZ20_RS01570 [WP_046129060_1] or glsA [WP_046130769_1].
- L-Glutamate + H2O + NAD+ → 2-Oxoglutarate + H+ + NADH + Ammonium in the cytosol. Glutamate dehydrogenase  NAD (EC 1.4.1.4), encoded by gudB [WP_046129855_1] or WP_046131531.1.
- L-Glutamate + H2O + NADP+ ⇌ 2-Oxoglutarate + H+ + NADPH + Ammonium in the cytosol. Glutamate dehydrogenase (NADP) (EC 1.4.1.4), encoded by WP_046132147.1.
- 2-Oxoglutarate + L-Glutamine + H+ + NADPH → 2 L-Glutamate + NADP+ in the cytosol. Glutamate synthase (NADPH) (EC 1.4.1.13), encoded by gltD [WP_046131476_1] and gltB [WP_046131477_1].

Genes: glnA, gudB, WP_046131531.1, WP_046132147.1, EQZ20_RS01570, glsA, gltD, gltB